Organism: Bombus impatiens. Proteins placed by automatic annotation (unreviewed entries).

Sub-pathway: D-ribose 5-phosphate from D-ribulose 5-phosphate (non-oxidative stage)
Step 1 of 1: ribose-5-phosphate isomerase (EC 5.3.1.6). Genes: LOC100747748 (A0A6P3DJR8)
  aldehydo-D-ribose 5-phosphate = D-ribulose 5-phosphate [RHEA:14657]

Sub-pathway: D-glyceraldehyde 3-phosphate and beta-D-fructose 6-phosphate from D-ribose 5-phosphate and D-xylulose 5-phosphate (non-oxidative stage)
Step 2 of 3: transaldolase (EC 2.2.1.2). Genes: LOC100743748 (A0A6P3UWD4)
  D-sedoheptulose 7-phosphate + D-glyceraldehyde 3-phosphate = D-erythrose 4-phosphate + beta-D-fructose 6-phosphate [RHEA:17053]

Sub-pathway: D-ribulose 5-phosphate from D-glucose 6-phosphate (oxidative stage)
Step 1 of 3: glucose-6-phosphate dehydrogenase (NADP(+)) (EC 1.1.1.49); glucose-6-phosphate dehydrogenase [NAD(P)(+)] (EC 1.1.1.363). Genes: LOC100744282 (A0A6P3V745)
  D-glucose 6-phosphate + NADP(+) = 6-phospho-D-glucono-1,5-lactone + NADPH + H(+) [RHEA:15841]
Step 2 of 3: 6-phosphogluconolactonase (EC 3.1.1.31). Genes: LOC100749568 (A0A6P3DUJ2)
  6-phospho-D-glucono-1,5-lactone + H2O = 6-phospho-D-gluconate + H(+) [RHEA:12556]
Step 3 of 3: phosphogluconate dehydrogenase (NADP(+)-dependent, decarboxylating) (EC 1.1.1.44). Genes: LOC100747505 (A0A6P3E542)
  6-phospho-D-gluconate + NADP(+) = D-ribulose 5-phosphate + CO2 + NADPH [RHEA:10116]

Pathway: pentose phosphate pathway (carbohydrate degradation) in Bombus impatiens.
